One subsystem of EMBL GEMs Streptococcus porci DSM 23759, a genome-scale metabolic model of Streptococcus porci DSM 23759: 7 reactions and 1 gene.
The model file names no subsystems; reactions are grouped by the subsystem or pathway that their identifiers have in BiGG, VMH, KEGG or MetaCyc, so a group may be only a fragment of its pathway.

reaction | equation | compartment | EC | gene rule | PMID
4-hydroxybenzaldehyde transport via diffusion (extracellular to periplasm) | 4-Hydroxybenzaldehyde [extracellular space] <=> 4-Hydroxybenzaldehyde [periplasm] | several | - | - | -
4-Hydroxybenzoate transport (extracellular) | 4-Hydroxybenzoate [extracellular space] <=> 4-Hydroxybenzoate [periplasm] | several | - | - | -
Benzaldehyde transport via diffusion (Extra-organism to periplasm) | Benzaldehyde [periplasm] <=> Benzaldehyde [extracellular space] | several | - | - | -
Fe(III)hydroxamine transport via ton system (extracellular) | Fe(III)hydroxamate [extracellular space] + H+ [periplasm] => H+ [cytosol] + Fe(III)hydroxamate [periplasm] | several | - | - | -
Fe-enterobactin transport via ton system (extracellular) | Fe-enterobactin [extracellular space] + H+ [periplasm] => H+ [cytosol] + Fe-enterobactin [periplasm] | several | - | - | -
4-hydroxyphenylacetate transport via diffusion (extracellular to periplasm) | 4-Hydroxyphenylacetate [extracellular space] <=> 4-Hydroxyphenylacetate [periplasm] | several | - | WP_027973274.1 | -
Salmochelin S4 Fe III transport via ton system extracellular | H+ [periplasm] + Salmochelin-S4-Fe-III [extracellular space] => H+ [cytosol] + Salmochelin-S4-Fe-III [periplasm] | several | - | - | -

Subsystem: Transport, Outer Membrane